A KEGG organism pathway
Organism: Podospora anserina (Eukaryotes > Fungi > Ascomycetes > Sordariomycetes)
Projected from a reference pathway through KEGG orthologs, so not all of it need apply to this organism.

[Reaction sequence 1 (genes listed for only part of it)]
1. L-Tryptophan => L-Formylkynurenine. L-Tryptophan + Oxygen <=> L-Formylkynurenine (R00678, EC 1.13.11.52). Catalysed by indoleamine 2,3-dioxygenase: PODANSg762, PODANSg2504, PODANSg7893.
2. L-Formylkynurenine => L-Kynurenine. Reaction R01959. No gene is listed for this step.
3. L-Kynurenine => 3-Hydroxy-L-kynurenine. L-Kynurenine + Oxygen + NADPH + H+ <=> 3-Hydroxy-L-kynurenine + NADP+ + H2O (R01960, EC 1.14.13.9). Catalysed by kynurenine 3-monooxygenase: PODANSg1515.
4. 3-Hydroxy-L-kynurenine => 3-Hydroxyanthranilate. 3-Hydroxy-L-kynurenine + H2O <=> 3-Hydroxyanthranilate + L-Alanine (R02668, EC 3.7.1.3). Catalysed by kynureninase: PODANSg2503, PODANSg5014.
5. 3-Hydroxyanthranilate => 2-Amino-3-carboxymuconate semialdehyde. 3-Hydroxyanthranilate + Oxygen <=> 2-Amino-3-carboxymuconate semialdehyde (R02665, EC 1.13.11.6). Catalysed by 3-hydroxyanthranilate 3,4-dioxygenase: PODANSg09674.
6. 2-Amino-3-carboxymuconate semialdehyde => 2-Aminomuconate semialdehyde. 2-Amino-3-carboxymuconate semialdehyde <=> 2-Aminomuconate semialdehyde + CO2 (R04323, EC 4.1.1.45). Catalysed by aminocarboxymuconate-semialdehyde decarboxylase: PODANSg09797.
7. 2-Aminomuconate semialdehyde => 2-Aminomuconate. 2-Aminomuconate semialdehyde + NAD+ + H2O <=> 2-Aminomuconate + H+ + NADH (R03889, EC 1.2.1.32). Catalysed by aminomuconate-semialdehyde dehydrogenase: PODANSg09796.

[Further reactions]
L-Tryptophan => Indole. L-Tryptophan + H2O <=> Indole + Pyruvate + Ammonia (R00673, EC 4.1.99.1). Catalysed by tryptophanase: PODANSg724.
3-Hydroxyanthranilate => Cinnavalininate. 2 3-Hydroxyanthranilate + 4 Oxygen <=> Cinnavalininate + 2 Superoxide + 2 Hydrogen peroxide + 2 H+ (R02670, EC 1.11.1.21, 1.11.1.6). Catalysed by catalase: PODANSg2469, PODANSg1654, PODANSg4897, PODANSg4619; catalase-peroxidase: PODANSg3830.
Indole-3-acetaldehyde => Indole-3-acetate. Indole-3-acetaldehyde + NAD+ + H2O <=> Indole-3-acetate + NADH + H+ (R02678, EC 1.2.1.3). Catalysed by aldehyde dehydrogenase (NAD+): PODANSg7034, PODANSg3433, PODANSg4863.
(Indol-3-yl)acetamide => Indole-3-acetate. (Indol-3-yl)acetamide + H2O <=> Indole-3-acetate + Ammonia (R03096, EC 3.5.1.4). Catalysed by amidase: PODANSg4306, PODANSg3847, PODANSg6065, PODANSg7036, PODANSg09908, PODANS72p084, PODANSg6066.
3-Indoleacetonitrile => Indole-3-acetate. 3-Indoleacetonitrile + 2 H2O <=> Indole-3-acetate + Ammonia (R03093, EC 3.5.5.1). Catalysed by nitrilase: PODANSg6829, PODANSg1416, PODANSg6347.
L-Formylkynurenine => Formylanthranilate. L-Formylkynurenine + H2O <=> Formylanthranilate + L-Alanine (R03936, EC 3.7.1.3). Catalysed by kynureninase: PODANSg2503, PODANSg5014.
L-Kynurenine => Anthranilate. L-Kynurenine + H2O <=> Anthranilate + L-Alanine (R00987, EC 3.7.1.3). Catalysed by kynureninase: PODANSg2503, PODANSg5014.
L-Kynurenine => 4-(2-Aminophenyl)-2,4-dioxobutanoate. L-Kynurenine + 2-Oxoglutarate <=> 4-(2-Aminophenyl)-2,4-dioxobutanoate + L-Glutamate (R01956, EC 2.6.1.7). Catalysed by kynurenine aminotransferase: PODANSg6426.
3-Hydroxy-L-kynurenine => 4-(2-Amino-3-hydroxyphenyl)-2,4-dioxobutanoate. 3-Hydroxy-L-kynurenine + 2-Oxoglutarate <=> 4-(2-Amino-3-hydroxyphenyl)-2,4-dioxobutanoate + L-Glutamate (R04171, EC 2.6.1.7). Catalysed by kynurenine aminotransferase: PODANSg6426.
3-Hydroxykynurenamine => 4,8-Dihydroxyquinoline. 3-Hydroxykynurenamine + Oxygen <=> 4,8-Dihydroxyquinoline + Ammonia + Hydrogen peroxide (R04907, EC 1.4.3.4). Catalysed by monoamine oxidase: PODANSg2788.
2-Oxoadipate => Glutaryl-CoA. 2-Oxoadipate + CoA + NAD+ <=> Glutaryl-CoA + CO2 + NADH + H+ (R01933, EC 1.2.1.-). Catalysed by dihydrolipoyl dehydrogenase: PODANSg9262; 2-oxoglutarate dehydrogenase E2 component (dihydrolipoamide succinyltransferase): PODANSg9218.
Crotonoyl-CoA => (S)-3-Hydroxybutanoyl-CoA. (S)-3-Hydroxybutanoyl-CoA <=> Crotonoyl-CoA + H2O (R03026, EC 4.2.1.17). Catalysed by enoyl-CoA hydratase: PODANSg7554, PODANSg5423.
Acetoacetyl-CoA => Acetyl-CoA. 2 Acetyl-CoA <=> CoA + Acetoacetyl-CoA (R00238, EC 2.3.1.9). Catalysed by acetyl-CoA C-acetyltransferase: PODANSg7384, PODANSg5593.
5-Hydroxy-L-tryptophan => 5-Hydroxy-N-formylkynurenine. 5-Hydroxy-L-tryptophan + Oxygen <=> 5-Hydroxy-N-formylkynurenine (R02702, EC 1.13.11.52). Catalysed by indoleamine 2,3-dioxygenase: PODANSg762, PODANSg2504, PODANSg7893.
5-Hydroxykynurenamine => 4,6-Dihydroxyquinoline. 5-Hydroxykynurenamine + H2O + Oxygen <=> 4,6-Dihydroxyquinoline + Ammonia + Hydrogen peroxide + H2O (R04908, EC 1.4.3.4). Catalysed by monoamine oxidase: PODANSg2788.
Serotonin => 5-Hydroxyindoleacetaldehyde. Serotonin + H2O + Oxygen <=> 5-Hydroxyindoleacetaldehyde + Ammonia + Hydrogen peroxide (R02908, EC 1.4.3.4). Catalysed by monoamine oxidase: PODANSg2788.
5-Hydroxyindoleacetaldehyde => 5-Hydroxyindoleacetate. 5-Hydroxyindoleacetaldehyde + NAD+ + H2O <=> 5-Hydroxyindoleacetate + H+ + NADH (R04903, EC 1.2.1.3). Catalysed by aldehyde dehydrogenase (NAD+): PODANSg7034, PODANSg3433, PODANSg4863.
Serotonin => Formyl-5-hydroxykynurenamine. Serotonin + Oxygen <=> Formyl-5-hydroxykynurenamine (R02909, EC 1.13.11.52). Catalysed by indoleamine 2,3-dioxygenase: PODANSg762, PODANSg2504, PODANSg7893.
Melatonin => Formyl-N-acetyl-5-methoxykynurenamine. Melatonin + Oxygen <=> Formyl-N-acetyl-5-methoxykynurenamine (R03628, EC 1.13.11.52). Catalysed by indoleamine 2,3-dioxygenase: PODANSg762, PODANSg2504, PODANSg7893.
Melatonin => 6-Hydroxymelatonin. Melatonin + [Reduced NADPH---hemoprotein reductase] + Oxygen <=> 6-Hydroxymelatonin + [Oxidized NADPH---hemoprotein reductase] + H2O (R03629, EC 1.14.14.1). Catalysed by cytochrome P450 / NADPH-cytochrome P450 reductase: PODANSg2208, PODANSg1328, PODANSg5780, PODANSg3804.
Tryptamine => Indole-3-acetaldehyde. Tryptamine + H2O + Oxygen <=> Indole-3-acetaldehyde + Ammonia + Hydrogen peroxide (R02173, EC 1.4.3.4). Catalysed by monoamine oxidase: PODANSg2788.

[Other genes on the map]
PODANSg5646: hypothetical protein [K00838; EC 2.6.1.57, 2.6.1.39, 2.6.1.27, 2.6.1.5]

Name of this pathway: Tryptophan metabolism - Podospora anserina
KEGG pathway pan00380
Class: Metabolism > Amino acid metabolism
